Sec pathway in Candidatus Mycosynbacter amalyticus

Genome GCF_025273655.1 (Other_Bacteria); 4 of 9 orthologous groups present.

- SecA, Preprotein translocase subunit SecA (COG0653): GII36_RS01590 (WP_260763928.1, 876 aa)
- SecE, Preprotein translocase subunit SecE (COG0690): GII36_RS02870 (WP_260764321.1, 111 aa)
- SecY, Preprotein translocase subunit SecY (COG0201): GII36_RS03065 (WP_260762323.1, 456 aa)
- YidC, Membrane protein insertase Oxa1/YidC/SpoIIIJ (COG0706): GII36_RS05865 (WP_260763429.1, 341 aa)
Not found in this genome: SecB (COG1952), SecG (COG1314), Srp (COG0541), FtsY (COG0552), Oxa1 (COG1422)
